Pathway: C5-Branched dibasic acid metabolism - Pseudomonas sichuanensis
KEGG pathway psih00660
Organism: Pseudomonas sichuanensis (Prokaryotes > Bacteria > other Gammaproteobacteria > Pseudomonas)
Genes are placed on KEGG's reference pathway by orthology. The organism may not use every step.
Class: Metabolism > Carbohydrate metabolism

[Isoleucine biosynthesis, pyruvate => 2-oxobutanoate (module M00535, partly present)]
1. Pyruvate => (R)-2-Methylmalate. Reaction R07399. No gene is listed for this step.
2. (R)-2-Methylmalate <=> 2-Methylmaleate. (R)-2-Methylmalate <=> 2-Methylmaleate + H2O (R03896, EC 4.2.1.35). Catalysed by 3-isopropylmalate/(R)-2-methylmalate dehydratase large subunit: leuC (LOY51_08180); 3-isopropylmalate/(R)-2-methylmalate dehydratase small subunit: leuD (LOY51_08185).
3. 2-Methylmaleate <=> D-erythro-3-Methylmalate. 2-Methylmaleate + H2O <=> D-erythro-3-Methylmalate (R03898, EC 4.2.1.35). Catalysed by 3-isopropylmalate/(R)-2-methylmalate dehydratase large subunit: leuC; 3-isopropylmalate/(R)-2-methylmalate dehydratase small subunit: leuD.
4. D-erythro-3-Methylmalate <=> 2-Oxobutanoate. 2-Oxobutanoate + CO2 + NADH + H+ <=> D-erythro-3-Methylmalate + NAD+ (R00994, EC 1.1.1.85). Catalysed by 3-isopropylmalate dehydrogenase: leuB (LOY51_08195).

[Further reactions]
  Pyruvate => (S)-2-Acetolactate. (S)-2-Acetolactate + CO2 <=> 2 Pyruvate (R00226, EC 2.2.1.6). Catalysed by acetolactate synthase I/II/III large subunit: LOY51_04015, LOY51_05320, LOY51_06320, LOY51_19400; acetolactate synthase I/III small subunit: ilvN (LOY51_04020).
  Itaconate <=> Itaconyl-CoA. ATP + Itaconate + CoA <=> ADP + Orthophosphate + Itaconyl-CoA (R02404, EC 6.2.1.5). Catalysed by succinyl-CoA synthetase alpha subunit: sucD (LOY51_18735); succinyl-CoA synthetase beta subunit: sucC (LOY51_18740).
